Sipa1l3
Organism: Mus musculus (translated from human by orthology)
Identifier: G3X9J0
Protein name: Signal-induced proliferation-associated 1-like protein 3

Regulation collected from pathway and interaction resources:
Creb1 (Cyclic AMP-responsive element-binding protein 1) activates Sipa1l3 [SPIKE; PMID 20864035]
Binding partners, no direction known: Ywhaz [HINT, IntAct, SPIKE; PMID 15161933, 33961781, 35271311]